EMBL GEMs Immundisolibacter cernigliae TR3 2: Energy Metabolism
Organism: Immundisolibacter cernigliae TR3 2
3 reactions and 3 genes.
The model file names no subsystems; reactions are grouped by the subsystem or pathway that their identifiers have in BiGG, VMH, KEGG or MetaCyc, so a group may be only a fragment of its pathway.

1. NAD:FAD oxidoreductase
   FADH2 + 2 NAD+ + Ferredoxin (reduced form 4:2) ⇌ FAD + 2 NADH + Ferredoxin (oxidized form 4:2)  (cytosol)
   Genes: WP_068802326.1 and WP_068802327.1

2. Cytochrome b Cytochrome c electron transfer
   Ferrocytochrome c C42H53FeN8O6S2 + Ferricytochrome c ⇌ Ferricytochrome b + Ferrocytochrome C  (cytosol)
   Genes: WP_068806274.1

3. Cytochrome b Menaquinone oxidoreductase
   Menaquinol 8 [cytosol] + 2 Ferricytochrome b [cytosol] → Menaquinone 8 [cytosol] + 2 H+ [periplasm] + 2 Ferrocytochrome c C42H53FeN8O6S2 [cytosol]